A KEGG organism pathway
Organism: Saccharibacillus brassicae (Prokaryotes > Bacteria > Bacilli > Saccharibacillus)
Projected from a reference pathway through KEGG orthologs, so not all of it need apply to this organism.

## Reaction sequence 1
1. Pyruvate + Thiamin diphosphate => 2-(alpha-Hydroxyethyl)thiamine diphosphate. Pyruvate + Thiamin diphosphate <=> 2-(alpha-Hydroxyethyl)thiamine diphosphate + CO2 (R00014, EC 1.2.4.1). Catalysed by pyruvate dehydrogenase E1 component subunit alpha: pdhA (FFV09_22585); pyruvate dehydrogenase E1 component subunit beta: FFV09_22580.
2. 2-(alpha-Hydroxyethyl)thiamine diphosphate + Enzyme N6-(lipoyl)lysine <=> [Dihydrolipoyllysine-residue acetyltransferase] S-acetyldihydrolipoyllysine + Thiamin diphosphate (R03270, EC 1.2.4.1). Catalysed by pyruvate dehydrogenase E1 component subunit alpha: pdhA; pyruvate dehydrogenase E1 component subunit beta: FFV09_22580.
3. [Dihydrolipoyllysine-residue acetyltransferase] S-acetyldihydrolipoyllysine <=> Acetyl-CoA + Enzyme N6-(dihydrolipoyl)lysine. Acetyl-CoA + Enzyme N6-(dihydrolipoyl)lysine <=> CoA + [Dihydrolipoyllysine-residue acetyltransferase] S-acetyldihydrolipoyllysine (R02569, EC 2.3.1.12). Catalysed by pyruvate dehydrogenase E2 component (dihydrolipoyllysine-residue acetyltransferase): FFV09_22575.
  Alternative to steps 1-3: Pyruvate => Acetyl-CoA. Pyruvate + CoA + NAD+ <=> Acetyl-CoA + CO2 + NADH + H+ (R00209, EC 1.2.1.104). Catalysed by pyruvate dehydrogenase E1 component subunit alpha: pdhA; pyruvate dehydrogenase E1 component subunit beta: FFV09_22580; dihydrolipoyl dehydrogenase: lpdA (FFV09_01080), lpdA (FFV09_22570); pyruvate dehydrogenase E2 component (dihydrolipoyllysine-residue acetyltransferase): FFV09_22575.
4. Enzyme N6-(dihydrolipoyl)lysine <=> Enzyme N6-(lipoyl)lysine. Enzyme N6-(dihydrolipoyl)lysine + NAD+ <=> Enzyme N6-(lipoyl)lysine + NADH + H+ (R07618, EC 1.8.1.4). Catalysed by dihydrolipoyl dehydrogenase: lpdA.

## Reaction sequence 2
1. Acetyl-CoA <=> Acetyl phosphate. Acetyl-CoA + Orthophosphate <=> CoA + Acetyl phosphate (R00230, EC 2.3.1.8). Catalysed by putative phosphotransacetylase: FFV09_19925.
2. Acetyl phosphate <=> Acetate. ATP + Acetate <=> ADP + Acetyl phosphate (R00315, EC 2.7.2.1). Catalysed by acetate kinase: FFV09_00550.

## Reaction sequence 3
1. Phosphoenolpyruvate + CO2 => Oxaloacetate. Orthophosphate + Oxaloacetate <=> H2O + Phosphoenolpyruvate + CO2 (R00345, EC 4.1.1.31). Catalysed by phosphoenolpyruvate carboxylase: FFV09_07420.
2. Oxaloacetate <=> (S)-Malate. (S)-Malate + NAD+ <=> Oxaloacetate + NADH + H+ (R00342, EC 1.1.1.37). Catalysed by malate dehydrogenase: mdh (FFV09_18010).

## Further reactions
  Phosphoenolpyruvate => Pyruvate. ATP + Pyruvate <=> ADP + Phosphoenolpyruvate (R00200, EC 2.7.1.40). Catalysed by pyruvate kinase: pyk (FFV09_12140), pyk (FFV09_17985).
  Acetyl-CoA + Formate <=> Pyruvate. Acetyl-CoA + Formate <=> CoA + Pyruvate (R00212, EC 2.3.1.54). Catalysed by formate C-acetyltransferase: pflB (FFV09_01335).
  Acetate <=> Acetyl adenylate. ATP + Acetate <=> Diphosphate + Acetyl adenylate (R00316, EC 6.2.1.1). Catalysed by acetyl-CoA synthetase: FFV09_21025, acsA (FFV09_23560).
  Acetyl adenylate <=> Acetyl-CoA. Acetyl adenylate + CoA <=> AMP + Acetyl-CoA (R00236, EC 6.2.1.1). Catalysed by acetyl-CoA synthetase: FFV09_21025, acsA.
  (S)-Malate <=> Pyruvate. (S)-Malate + NAD+ <=> Pyruvate + CO2 + NADH + H+ (R00214, EC 1.1.1.38). Catalysed by malate dehydrogenase (oxaloacetate-decarboxylating): FFV09_15280.
  Acetyl-CoA => Malonyl-CoA. ATP + Acetyl-CoA + HCO3- <=> ADP + Orthophosphate + Malonyl-CoA (R00742, EC 6.4.1.2). Catalysed by acetyl-CoA carboxylase, biotin carboxylase subunit: accC (FFV09_01250); acetyl-CoA carboxylase carboxyl transferase subunit alpha: FFV09_17980; acetyl-CoA carboxylase carboxyl transferase subunit beta: FFV09_17975; acetyl-CoA carboxylase biotin carboxyl carrier protein: accB (FFV09_01255).
  Acetyl-CoA => alpha-Isopropylmalate. alpha-Isopropylmalate + CoA <=> Acetyl-CoA + 3-Methyl-2-oxobutanoic acid + H2O (R01213, EC 2.3.3.13). Catalysed by 2-isopropylmalate synthase: FFV09_17470, FFV09_18670.
  Phosphoenolpyruvate => Pyruvate. Nucleoside triphosphate + Pyruvate <=> NDP + Phosphoenolpyruvate (R02320, EC 2.7.1.40). Catalysed by pyruvate kinase: pyk.
  (S)-Malate <=> Fumarate. (S)-Malate <=> Fumarate + H2O (R01082, EC 4.2.1.2). Catalysed by fumarate hydratase, class II: fumC (FFV09_19230).
  (S)-Malate <=> Oxaloacetate. (S)-Malate + FAD <=> Oxaloacetate + FADH2 (R01257, EC 1.1.5.4). Catalysed by malate dehydrogenase (quinone): FFV09_10045.
  (S)-Lactate <=> Pyruvate. (S)-Lactate + NAD+ <=> Pyruvate + NADH + H+ (R00703, EC 1.1.1.27). Catalysed by L-lactate dehydrogenase: FFV09_13330, FFV09_22120.
  Ethanol <=> Acetaldehyde. Ethanol + NADP+ <=> Acetaldehyde + NADPH + H+ (R00746, EC 1.1.1.2). Catalysed by alcohol dehydrogenase (NADP+): FFV09_07380.
  Acetaldehyde <=> Acetyl-CoA. Acetaldehyde + CoA + NAD+ <=> Acetyl-CoA + NADH + H+ (R00228, EC 1.2.1.10). Catalysed by acetaldehyde dehydrogenase / alcohol dehydrogenase: adhE (FFV09_01340).
  Acetaldehyde <=> Acetate. Acetaldehyde + NAD+ + H2O <=> Acetate + NADH + H+ (R00710, EC 1.2.1.3). Catalysed by aldehyde dehydrogenase (NAD+): FFV09_04990, FFV09_16685, FFV09_21510.
  Ethanol <=> Acetaldehyde. Ethanol + NAD+ <=> Acetaldehyde + NADH + H+ (R00754, EC 1.1.1.1). Catalysed by S-(hydroxymethyl)glutathione dehydrogenase / alcohol dehydrogenase: FFV09_22030; acetaldehyde dehydrogenase / alcohol dehydrogenase: adhE.
  (R)-S-Lactoylglutathione => (R)-Lactate. (R)-S-Lactoylglutathione + H2O <=> Glutathione + (R)-Lactate (R01736, EC 3.1.2.6). Catalysed by hydroxyacylglutathione hydrolase: FFV09_06980.
  Methylglyoxal => Pyruvate. Methylglyoxal + NAD+ + H2O <=> Pyruvate + NADH + H+ (R00203, EC 1.2.1.22). Catalysed by lactaldehyde dehydrogenase / glycolaldehyde dehydrogenase: aldA (FFV09_17775).
  Methylglyoxal <=> (S)-Lactaldehyde. (S)-Lactaldehyde + NADP+ <=> Methylglyoxal + NADPH + H+ (R02260, EC 1.1.1.283). Catalysed by methylglyoxal/glyoxal reductase: FFV09_15320, FFV09_20885.
  (S)-Lactaldehyde => (S)-Lactate. (S)-Lactaldehyde + NAD+ + H2O <=> (S)-Lactate + NADH + H+ (R01446, EC 1.2.1.22). Catalysed by lactaldehyde dehydrogenase / glycolaldehyde dehydrogenase: aldA.
  (R)-S-Lactoylglutathione <=> Methylglyoxal. (R)-S-Lactoylglutathione <=> Glutathione + Methylglyoxal (R02530, EC 4.4.1.5). Catalysed by lactoylglutathione lyase: FFV09_10220.

## Compounds on the reference map, across all species
Pyruvate; Acetyl-CoA; Acetate; Oxaloacetate; Succinate; Formate; Thiamin diphosphate; Phosphoenolpyruvate; Malonyl-CoA; Acetaldehyde; Fumarate; (S)-Malate; (S)-Lactate; Acetyl phosphate; (R)-Lactate; Acetoacetyl-CoA; (S)-Lactaldehyde; Ethanol; Methylglyoxal; (R)-Lactaldehyde; (R)-2-Hydroxybutane-1,2,4-tricarboxylate; (R)-2-Ethylmalate; alpha-Isopropylmalate; Acetylenedicarboxylate; (R)-S-Lactoylglutathione; 2-Hydroxyethylenedicarboxylate; 2-(alpha-Hydroxyethyl)thiamine diphosphate; Acetyl adenylate; 2-Propylmalate; Enzyme N6-(lipoyl)lysine; Enzyme N6-(dihydrolipoyl)lysine; [Dihydrolipoyllysine-residue acetyltransferase] S-acetyldihydrolipoyllysine

Name of this pathway: Pyruvate metabolism - Saccharibacillus brassicae
KEGG pathway saca00620
Class: Metabolism > Carbohydrate metabolism

## Modules complete in this genome
  Phosphate acetyltransferase-acetate kinase pathway, acetyl-CoA => acetate (M00579)
  CAM (Crassulacean acid metabolism), dark (M00168)
  Pyruvate oxidation, pyruvate => acetyl-CoA (M00307)

## Related pathways
  Glycolysis / Gluconeogenesis; Citrate cycle (TCA cycle); Fatty acid biosynthesis; Alanine, aspartate and glutamate metabolism; Glycine, serine and threonine metabolism; Valine, leucine and isoleucine biosynthesis; Lysine biosynthesis; Glyoxylate and dicarboxylate metabolism; Propanoate metabolism; Butanoate metabolism; Nicotinate and nicotinamide metabolism; Biosynthesis of enediyne antibiotics
